# Glycerolipid metabolism - Ensifer sp. PDNC004
KEGG pathway enp00561
Organism: Ensifer sp. PDNC004 (Prokaryotes > Bacteria > Alphaproteobacteria > Ensifer)
The steps and any description are KEGG's general ones. This genome's genes are matched to them by orthology.
Class: Metabolism > Lipid metabolism

[Reactions]
- 1-Acyl-sn-glycerol 3-phosphate => Phosphatidate. Phosphatidate + CoA <=> 1-Acyl-sn-glycerol 3-phosphate + Acyl-CoA (R02241, EC 2.3.1.51). Catalysed by 1-acyl-sn-glycerol-3-phosphate acyltransferase: JVX98_25925.
- UDP-glucose => UDP-6-sulfoquinovose. UDP-glucose + Sulfite <=> UDP-6-sulfoquinovose + H2O (R05775, EC 3.13.1.1). Catalysed by UDP-sulfoquinovose synthase: JVX98_25500.
- Glycerol => sn-Glycerol 3-phosphate. ATP + Glycerol <=> ADP + sn-Glycerol 3-phosphate (R00847, EC 2.7.1.30). Catalysed by glycerol kinase: glpK (JVX98_27435).
- Acyl phosphate + sn-Glycerol 3-phosphate => 1-Acyl-sn-glycerol 3-phosphate. Acyl phosphate + sn-Glycerol 3-phosphate <=> 1-Acyl-sn-glycerol 3-phosphate + Orthophosphate (R12241, EC 2.3.1.275). Catalysed by acyl phosphate:glycerol-3-phosphate acyltransferase: plsY (JVX98_15375).
- 1,2-Diacyl-sn-glycerol => Phosphatidate. ATP + 1,2-Diacyl-sn-glycerol <=> ADP + Phosphatidate (R02240, EC 2.7.1.107). Catalysed by diacylglycerol kinase (ATP): JVX98_11535.
- Digalactosyl-diacylglycerol => 1,2-Diacyl-3-beta-D-galactosyl-sn-glycerol. Digalactosyl-diacylglycerol + H2O <=> 1,2-Diacyl-3-beta-D-galactosyl-sn-glycerol + D-Galactose (R04470, EC 3.2.1.22). Catalysed by alpha-galactosidase: JVX98_05520, JVX98_05545.
- Glycerone => Glycerone phosphate. ATP + Glycerone <=> ADP + Glycerone phosphate (R01011, EC 2.7.1.29). Catalysed by glycerone kinase: JVX98_02020.
- D-Glyceraldehyde <=> D-Glycerate. D-Glyceraldehyde + NAD+ + H2O <=> D-Glycerate + NADH + H+ (R01752, EC 1.2.1.3). Catalysed by aldehyde dehydrogenase (NAD+): JVX98_01815, JVX98_04555, JVX98_05135, JVX98_06080, JVX98_26430.
- D-Glycerate => 2-Phospho-D-glycerate. D-Glycerate + ATP <=> 2-Phospho-D-glycerate + ADP (R08572, EC 2.7.1.165). Catalysed by glycerate 2-kinase: JVX98_06155; glycerate 2-kinase: JVX98_01905, JVX98_22785.
- Glycerol <=> D-Glyceraldehyde. Glycerol + NADP+ <=> D-Glyceraldehyde + NADPH + H+ (R01041, EC 1.1.1.2). Catalysed by alcohol dehydrogenase (NADP+): JVX98_25775.
- Acyl-[acyl-carrier protein] => Acyl phosphate. Acyl-[acyl-carrier protein] + Orthophosphate <=> Acyl phosphate + Acyl-carrier protein (R12240, EC 2.3.1.274). Catalysed by phosphate acyltransferase: plsX (JVX98_15820).
